EMBL GEMs Gulosibacter molinativorax DSM 13485: Aromatic Compounds Degradation, Toluene Pathway
Organism: Gulosibacter molinativorax DSM 13485
3 reactions and 2 genes.
The model file names no subsystems; reactions are grouped by the subsystem or pathway that their identifiers have in BiGG, VMH, KEGG or MetaCyc, so a group may be only a fragment of its pathway.

1. Catechol 2 3 dioxygenase (CAT23DOX), EC 1.13.11.2
   O2 + Catechol -> 2-Hydroxymuconate semialdehyde  (cytosol)
   Genes: WP_026936474.1

2. 2 hydroxymuconic semi aldehyde (HMSH), EC 3.7.1.9
   H2O + 2-Hydroxymuconate semialdehyde -> Formate + 2 H+ + 2-Oxopent-4-enoate  (cytosol)
   Genes: WP_051266955.1

3. Toluene monooxygenase  pWW0 (XMO), EC 1.14.13, 1.14.13.
   H+ + NADH + O2 + Toluene -> H2O + NAD+ + Benzyl alcohol  (cytosol)

Genes: WP_026936474.1, WP_051266955.1